L-fucose degradation in Shigella sonnei Ss046

Class: Carbohydrate degradation. Proteins placed by automatic annotation (unreviewed entries).

Sub-pathway: L-lactaldehyde and glycerone phosphate from L-fucose
Step 2 of 3: L-fuculokinase (EC 2.7.1.51). Genes: fucK (SSON_2960, Q3YY54)
  L-fuculose + ATP = L-fuculose 1-phosphate + ADP + H(+) [RHEA:12376]
Step 3 of 3: L-fuculose-phosphate aldolase (EC 4.1.2.17). Genes: fucA (SSON_2957, Q3YY56)
  L-fuculose 1-phosphate = (S)-lactaldehyde + dihydroxyacetone phosphate [RHEA:12933]
